Organism: Homo sapiens
Evidence: text mining, prediction, high-throughput screens or automatic expansion of pathway diagrams; not curated as such by hand

Text-mined or predicted regulation:
Transcription factors without a cited paper, each regulates transcription of [this gene product]: CEBPA, CTCF, EGR1, FOXA1, HNF4A, STAT1, TFAP2C [PAZAR, DoRothEA confidence D]

NetPath pathways: Thymic stromal lymphopoietin (TSLP)

Target: FAM120A2P
Identifier: Q5T035
Protein name: Putative uncharacterized protein FAM120A2P